Menaquinone biosynthesis in Acidithiobacillus marinus

Class: Quinol/quinone metabolism. Proteins placed by automatic annotation (unreviewed entries).

Sub-pathway: menaquinol from 1,4-dihydroxy-2-naphthoate
Step 2 of 2: demethylmenaquinone methyltransferase (EC 2.1.1.163); 2-methoxy-6-polyprenyl-1,4-benzoquinol methylase (EC 2.1.1.201). Genes: ubiE (B1757_01260, A0A2I1DQ48)
  a 2-demethylmenaquinol + S-adenosyl-L-methionine = a menaquinol + S-adenosyl-L-homocysteine + H(+) [RHEA:42640]
  a 2-methoxy-6-(all-trans-polyprenyl)benzene-1,4-diol + S-adenosyl-L-methionine = a 5-methoxy-2-methyl-3-(all-trans-polyprenyl)benzene-1,4-diol + S-adenosyl-L-homocysteine + H(+) [RHEA:28286]
